Inositol phosphate metabolism - Chlorobaculum parvum
KEGG pathway cpc00562
Organism: Chlorobaculum parvum (Prokaryotes > Bacteria > Chlorobiota > Chlorobaculum)
Projected from a reference pathway through KEGG orthologs, so not all of it need apply to this organism.
Class: Metabolism > Carbohydrate metabolism

Reactions
1D-myo-Inositol 3-phosphate => myo-Inositol. 1D-myo-Inositol 3-phosphate + H2O <=> myo-Inositol + Orthophosphate (R01187, EC 3.1.3.25). Catalysed by myo-inositol-1(or 4)-monophosphatase: Cpar_0529.
Inositol 1-phosphate => myo-Inositol. Inositol 1-phosphate + H2O <=> myo-Inositol + Orthophosphate (R01185, EC 3.1.3.25). Catalysed by myo-inositol-1(or 4)-monophosphatase: Cpar_0529.
Glycerone phosphate => D-Glyceraldehyde 3-phosphate. D-Glyceraldehyde 3-phosphate <=> Glycerone phosphate (R01015, EC 5.3.1.1). Catalysed by triosephosphate isomerase (TIM): Cpar_1541.
myo-Inositol 4-phosphate => myo-Inositol. myo-Inositol 4-phosphate + H2O <=> myo-Inositol + Orthophosphate (R01186, EC 3.1.3.25). Catalysed by myo-inositol-1(or 4)-monophosphatase: Cpar_0529.
